Translation factors in Jinshanibacter zhutongyuii CF-458

Genome GCF_004295645.1 (Gammaproteobacteria); 13 of 21 orthologous groups present.

- SUI1, Translation initiation factor 1 (eIF-1/SUI1) (COG0023): EKN56_RS07135 (WP_130591142.1, 108 aa)
- TufA, Translation elongation factor EF-Tu, a GTPase (COG0050): EKN56_RS17960 (WP_130593059.1, 394 aa), EKN56_RS18585 (WP_130593148.1, 394 aa)
- Pth, Peptidyl-tRNA hydrolase (COG0193; EC 3.1.1.29): EKN56_RS09280 (WP_130591516.1, 196 aa)
- PrfA, Protein chain release factor RF1 (COG0216): EKN56_RS09250 (WP_130591511.1, 361 aa)
- Efp, Translation elongation factor P (EF-P)/translation initiation factor 5A (eIF-5A) (COG0231): EKN56_RS01420 (WP_130590181.1, 188 aa), EKN56_RS05440 (WP_130590878.1, 190 aa)
- Tsf, Translation elongation factor EF-Ts (COG0264): EKN56_RS04050 (WP_130590635.1, 284 aa)
- InfC, Translation initiation factor IF-3 (COG0290): EKN56_RS07200 (WP_130591155.1, 180 aa)
- InfA, Translation initiation factor IF-1 (COG0361): EKN56_RS05180 (WP_029093554.1, 72 aa)
- FusA, Translation elongation factor EF-G, a GTPase (COG0480): EKN56_RS18590 (WP_130593149.1, 701 aa)
- InfB, Translation initiation factor IF-2, a GTPase (COG0532): EKN56_RS02120 (WP_130590295.1, 891 aa)
- PrfB, Protein chain release factor PrfB (COG1186): EKN56_RS03360 (WP_130590515.1, 367 aa), EKN56_RS04185 (WP_130590658.1, 138 aa), EKN56_RS11050 (WP_130591831.1, 204 aa)
- SelB, Selenocysteine-specific translation elongation factor SelB (COG3276): EKN56_RS19940 (WP_130593388.1, 626 aa)
- PrfC, Peptide chain release factor RF-3 (COG4108): EKN56_RS14425 (WP_130592423.1, 529 aa)
Not found in this genome: SUI2 (COG1093), GCD2 (COG1184), eRF1 (COG1503), GCD7 (COG1601), TIF6 (COG1976), EFB1 (COG2092), TEF1 (COG5256), GCD11 (COG5257)
